Pathway: Homologous recombination - Bifidobacterium fermentum
KEGG pathway bfk03440
Organism: Bifidobacterium fermentum (Prokaryotes > Bacteria > Actinomycetota > Bifidobacterium)
Projected from a reference pathway through KEGG orthologs, so not all of it need apply to this organism.
Class: Genetic Information Processing > Replication and repair

Genes:
- QN062_04135: hypothetical protein [K03111]
- QN062_05255: single-stranded DNA-binding protein [K03111]
- QN062_09380: single-stranded DNA-binding protein [K03111]
- QN062_06375: AAA family ATPase [K03629]
- recO (QN062_03155): (GenBank) DNA repair protein RecO [K03584]
- recR (QN062_07680): (GenBank) recombination mediator RecR [K06187]
- recA (QN062_01205): (GenBank) recombinase RecA [K03553]
- polA (QN062_01590): (GenBank) DNA polymerase I [K02335; EC 2.7.7.7]
- ruvA (QN062_02580): (GenBank) Holliday junction branch migration protein RuvA [K03550]
- ruvB (QN062_02575): (GenBank) Holliday junction branch migration DNA helicase RuvB [K03551; EC 5.6.2.4]
- ruvC (QN062_02585): (GenBank) crossover junction endodeoxyribonuclease RuvC [K01159; EC 3.1.21.10]
- QN062_07760: ATP-dependent DNA helicase RecG [K03655; EC 5.6.2.4]
- dnaE (QN062_03090): (GenBank) DNA polymerase III subunit alpha [K02337; EC 2.7.7.7]
- dnaN (QN062_06380): (GenBank) DNA polymerase III subunit beta [K02338; EC 2.7.7.7]
- dnaX (QN062_07675): (GenBank) DNA polymerase III subunit gamma/tau [K02343; EC 2.7.7.7]
- QN062_02155: DNA polymerase III subunit delta [K02340; EC 2.7.7.7]
- QN062_07745: DNA polymerase III subunit delta' [K02341; EC 2.7.7.7]
- QN062_00925: exonuclease domain-containing protein [K02342; EC 2.7.7.7]
- QN062_02120: 3'-5' exonuclease [K02342; EC 2.7.7.7]
- QN062_03085: primosomal protein N' [K04066; EC 5.6.2.4]
